L-valine biosynthesis in Streptococcus acidominimus

Class: Amino-acid biosynthesis. Proteins placed by automatic annotation (unreviewed entries).

Sub-pathway: L-valine from pyruvate
Step 1 of 4: acetolactate synthase (EC 2.2.1.6). Genes: BU200_03145 (A0A1Q8EEN1), BU200_03150 (A0A1Q8EEN6)
  2 pyruvate + H(+) = (2S)-2-acetolactate + CO2 [RHEA:25249]
Step 2 of 4: ketol-acid reductoisomerase (NADP(+)) (EC 1.1.1.86); ketol-acid reductoisomerase [NAD(P)(+)] (EC 1.1.1.383). Genes: ilvC (BU200_03155, A0A1Q8EEN0)
  (2R)-2,3-dihydroxy-3-methylbutanoate + NADP(+) = (2S)-2-acetolactate + NADPH + H(+) [RHEA:22068]
  (2R,3R)-2,3-dihydroxy-3-methylpentanoate + NADP(+) = (S)-2-ethyl-2-hydroxy-3-oxobutanoate + NADPH + H(+) [RHEA:13493]
Step 3 of 4: dihydroxy-acid dehydratase (EC 4.2.1.9). Genes: ilvD (BU200_03140, A0A1Q8EEP7)
  (2R)-2,3-dihydroxy-3-methylbutanoate = 3-methyl-2-oxobutanoate + H2O [RHEA:24809]
  (2R,3R)-2,3-dihydroxy-3-methylpentanoate = (S)-3-methyl-2-oxopentanoate + H2O [RHEA:27694]
Step 4 of 4: branched-chain-amino-acid transaminase (EC 2.6.1.42). Genes: BU200_02395 (A0A1Q8EEY0)
  L-isoleucine + 2-oxoglutarate = (S)-3-methyl-2-oxopentanoate + L-glutamate [RHEA:24801]
  L-leucine + 2-oxoglutarate = 4-methyl-2-oxopentanoate + L-glutamate [RHEA:18321]
  L-valine + 2-oxoglutarate = 3-methyl-2-oxobutanoate + L-glutamate [RHEA:24813]
